Organism: Nonomuraea polychroma. Proteins placed by automatic annotation (unreviewed entries).

Member: enoyl-[acyl-carrier-protein] reductase (NADH) (EC 1.3.1.9). Genes: EDD27_4734 (A0A438M8U4)
  a 2,3-saturated acyl-[ACP] + NAD(+) = a (2E)-enoyl-[ACP] + NADH + H(+) [RHEA:10240]

Pathway: mycolic acid biosynthesis (lipid metabolism) in Nonomuraea polychroma.
